AMP biosynthesis via de novo pathway in Carassius auratus

Class: Purine metabolism. Proteins placed by automatic annotation (unreviewed entries).

Sub-pathway: AMP from IMP
Step 1 of 2: adenylosuccinate synthase (EC 6.3.4.4). Genes: LOC113038530 (A0A6P6IVQ5), LOC113057108 (A0A6P6L602), LOC113064345 (A0A6P6M2K9), LOC113112808 (A0A6P6QMX1), LOC113117614 (A0A6P6R9U1), LOC113117802 (A0A6P6RAV4), LOC113117800 (A0A6P6RB55)
  IMP + L-aspartate + GTP = N(6)-(1,2-dicarboxyethyl)-AMP + GDP + phosphate + 2 H(+) [RHEA:15753]
Step 2 of 2: adenylosuccinate lyase (EC 4.3.2.2). Genes: LOC113046738 (A0A6P6JV02), LOC113047978 (A0A6P6K206)
  (2S)-2-[5-amino-1-(5-phospho-beta-D-ribosyl)imidazole-4-carboxamido]succinate = 5-amino-1-(5-phospho-beta-D-ribosyl)imidazole-4-carboxamide + fumarate [RHEA:23920]
  N(6)-(1,2-dicarboxyethyl)-AMP = fumarate + AMP [RHEA:16853]
